MapMan bin: Protein modification > phosphorylation > TKL protein kinase superfamily > LRR-XIII protein kinase families
Species: Coffea canephora
Database: MapMan bin assignment (PLAZA 5.0)
Identifier: 18.4.1.13
Parent bin: Protein modification > phosphorylation > TKL protein kinase superfamily
Child terms with annotated genes: Protein modification > phosphorylation > TKL protein kinase superfamily > LRR-XIII protein kinase families > protein kinase (LRR-XIIIa) (4); Protein modification > phosphorylation > TKL protein kinase superfamily > LRR-XIII protein kinase families > protein kinase (LRR-XIIIb) (2)

Protein modification > phosphorylation > TKL protein kinase superfamily > LRR-XIII protein kinase families > protein kinase (LRR-XIIIa) (4):
Cc00_g00050, Cc04_g15670, Cc05_g10540, Cc08_g06680

Protein modification > phosphorylation > TKL protein kinase superfamily > LRR-XIII protein kinase families > protein kinase (LRR-XIIIb) (2):
Cc02_g03790 Cc08_g01090
